MapMan bin: Coenzyme metabolism > iron-sulfur cluster assembly machineries > cytosolic CIA system > assembly phase
Species: Chondrus crispus
Database: MapMan bin assignment (Mercator4 X4, Ensembl Plants 39)
Identifier: 7.11.3.1
Parent bin: Coenzyme metabolism > iron-sulfur cluster assembly machineries > cytosolic CIA system
Child terms with annotated genes: Coenzyme metabolism > iron-sulfur cluster assembly machineries > cytosolic CIA system > assembly phase > DRE2 component (1); Coenzyme metabolism > iron-sulfur cluster assembly machineries > cytosolic CIA system > assembly phase > TAH18 component (1); Coenzyme metabolism > iron-sulfur cluster assembly machineries > cytosolic CIA system > assembly phase > NBP35 component (1)

Coenzyme metabolism > iron-sulfur cluster assembly machineries > cytosolic CIA system > assembly phase > DRE2 component (1):
- CHC_T00010040001 (Fe-S cluster assembly protein DRE2 homolog, anamorsin, cytokine-induced anti-apoptosis inhibitor like protein)

Coenzyme metabolism > iron-sulfur cluster assembly machineries > cytosolic CIA system > assembly phase > TAH18 component (1):
- CHC_T00009367001 (NADPH-dependent diflavin oxidoreductase NDOR)

Coenzyme metabolism > iron-sulfur cluster assembly machineries > cytosolic CIA system > assembly phase > NBP35 component (1):
- CHC_T00009005001 (Nucleotide-binding protein)
